Integrated stress response (ISR) signaling pathway - Hipposideros armiger (great roundleaf bat)
KEGG pathway hai04156
Organism: Hipposideros armiger (great roundleaf bat) (Eukaryotes > Animals > Mammals > Chiroptera)
The steps and any description are KEGG's general ones. This genome's genes are matched to them by orthology.
Class: Cellular Processes > Cell growth and death

Genes:
EIF2S1 (109382061): eukaryotic translation initiation factor 2 subunit 1 [K03237]
EIF2S2 (109389584): eukaryotic translation initiation factor 2 subunit 2 [K03238]
EIF2B1 (109386099): translation initiation factor eIF-2B subunit alpha [K03239]
EIF2B5 (109371260): translation initiation factor eIF-2B subunit epsilon [K03240]
EIF2S3 (109372990): translation initiation factor 2 subunit 3 [K03242]
EIF2B4 (109379022): translation initiation factor eIF-2B subunit delta isoform X1 [K03680]
EIF2B2 (109381520): translation initiation factor eIF-2B subunit beta [K03754]
HSPA9 (109393033): stress-70 protein, mitochondrial [K04043]
109373302: LOW QUALITY PROTEIN: 60 kDa heat shock protein, mitochondrial-like [K04077; EC 5.6.1.7]
HSP90AA1 (109381021): heat shock protein HSP 90-alpha [K04079]
HSP90AB1 (109382930): LOW QUALITY PROTEIN: heat shock protein HSP 90-beta [K04079]
ATF4 (109392248): cyclic AMP-dependent transcription factor ATF-4 [K04374]
DDIT3 (109390744): DNA damage-inducible transcript 3 protein [K04452]
TNFRSF10A (109372325): tumor necrosis factor receptor superfamily member 10A [K04722]
109389286: tumor necrosis factor receptor superfamily member 10A/B [K04722]
PPP1CA (109384139): serine/threonine-protein phosphatase PP1-alpha catalytic subunit [K06269; EC 3.1.3.16]
PPP1CB (109385685): serine/threonine-protein phosphatase PP1-beta catalytic subunit isoform X1 [K06269; EC 3.1.3.16]
PPP1CC (109386108): serine/threonine-protein phosphatase PP1-gamma catalytic subunit isoform X1 [K06269; EC 3.1.3.16]
MTOR (109381262): serine/threonine-protein kinase mTOR [K07203; EC 2.7.11.1]
RPTOR (109393012): regulatory-associated protein of mTOR [K07204]
CHAC1 (109383979): glutathione-specific gamma-glutamylcyclotransferase 1 [K07232; EC 4.3.2.7]
CHAC2 (109393157): putative glutathione-specific gamma-glutamylcyclotransferase 2 [K07232; EC 4.3.2.7]
MLST8 (109385872): target of rapamycin complex subunit LST8 isoform X1 [K08266]
DDIT4 (109371588): DNA damage-inducible transcript 4 protein [K08270]
GABARAPL1 (109375276): gamma-aminobutyric acid receptor-associated protein-like 1 isoform X1 [K08341]
GABARAPL2 (109384803): gamma-aminobutyric acid receptor-associated protein-like 2 [K08341]
GABARAP (109394622): gamma-aminobutyric acid receptor-associated protein [K08341]
LONP1 (109388581): lon protease homolog, mitochondrial [K08675; EC 3.4.21.53]
EIF2AK3 (109394047): eukaryotic translation initiation factor 2-alpha kinase 3 [K08860; EC 2.7.11.1]
ATF3 (109379090): cyclic AMP-dependent transcription factor ATF-3 [K09032]
ATF5 (109391031): cyclic AMP-dependent transcription factor ATF-5 [K09044]
109379563: 78 kDa glucose-regulated protein [K09490; EC 5.6.1.10]
PMAIP1 (109381726): phorbol-12-myristate-13-acetate-induced protein 1 [K10131]
BBC3 (109372194): bcl-2-binding component 3 [K10132]
TELO2 (109385902): telomere length regulation protein TEL2 homolog isoform X1 [K11137]
PPP1R15A (109390970): protein phosphatase 1 regulatory subunit 15A [K14019]
AKT1S1 (109391032): proline-rich AKT1 substrate 1 isoform X1 [K16184]
EIF2AK1 (109380156): eukaryotic translation initiation factor 2-alpha kinase 1 isoform X1 [K16194; EC 2.7.11.1]
EIF2AK2 (109385455): interferon-induced, double-stranded RNA-activated protein kinase [K16195; EC 2.7.11.1]
EIF2AK4 (109383974): eIF-2-alpha kinase GCN2 [K16196; EC 2.7.11.1]
PPP1R15B (109386515): protein phosphatase 1 regulatory subunit 15B [K17558]
TRIB3 (109384348): tribbles homolog 3 [K19518]
109388354: growth factor receptor-bound protein 10 [K20064]
DEPTOR (109382535): DEP domain-containing mTOR-interacting protein isoform X1 [K20402]
TTI1 (109372126): TELO2-interacting protein 1 homolog [K20403]
FGF21 (109391024): fibroblast growth factor 21 [K22429]
CHCHD2 (109376278): coiled-coil-helix-coiled-coil-helix domain-containing protein 2 [K22758]
CHCHD10 (109394863): coiled-coil-helix-coiled-coil-helix domain-containing protein 10 [K22759]
OMA1 (109374030): metalloendopeptidase OMA1, mitochondrial [K23010; EC 3.4.24.-]
